Organism: Halapricum salinum. Proteins placed by automatic annotation (unreviewed entries).

Member: coenzyme F420-1:gamma-L-glutamate ligase (EC 6.3.2.34); coenzyme F420-0:L-glutamate ligase (EC 6.3.2.31). Genes: cofE (DV733_10445, A0A4D6HDJ3)
  oxidized coenzyme F420-1 + GTP + L-glutamate = oxidized coenzyme F420-2 + GDP + phosphate + H(+) [RHEA:30523]
  oxidized coenzyme F420-0 + GTP + L-glutamate = oxidized coenzyme F420-1 + GDP + phosphate + H(+) [RHEA:30555]
Member: 2-phospho-L-lactate guanylyltransferase (EC 2.7.7.68). Genes: cofC (DV733_02240, A0A4D6HA75)
  (2S)-2-phospholactate + GTP + H(+) = (2S)-lactyl-2-diphospho-5'-guanosine + diphosphate [RHEA:63424]
Member: 2-phospho-L-lactate transferase (EC 2.7.8.28). Genes: cofD (DV733_11815, A0A4D6HCR6)
  (2S)-lactyl-2-diphospho-5'-guanosine + 7,8-didemethyl-8-hydroxy-5-deazariboflavin = oxidized coenzyme F420-0 + GMP + H(+) [RHEA:63444]

Pathway: coenzyme F420 biosynthesis (cofactor biosynthesis) in Halapricum salinum.
